Riboflavin metabolism - Gordonia sp. KTR9
KEGG pathway gor00740
Organism: Gordonia sp. KTR9 (Prokaryotes > Bacteria > Actinomycetota > Gordonia)
The steps and any description are KEGG's general ones. This genome's genes are matched to them by orthology.
Class: Metabolism > Metabolism of cofactors and vitamins

[Riboflavin biosynthesis, plants and bacteria, GTP => riboflavin/FMN/FAD (module M00125, partly present)]
1) GTP => 2,5-Diamino-6-(5-phospho-D-ribosylamino)pyrimidin-4(3H)-one. GTP + 4 H2O <=> Formate + 2,5-Diamino-6-(5-phospho-D-ribosylamino)pyrimidin-4(3H)-one + 2 Orthophosphate (R00425, EC 3.5.4.25). Catalysed by 3,4-dihydroxy 2-butanone 4-phosphate synthase / GTP cyclohydrolase II: KTR9_2275, KTR9_4329.
2) 2,5-Diamino-6-(5-phospho-D-ribosylamino)pyrimidin-4(3H)-one => 5-Amino-6-(5'-phosphoribosylamino)uracil. 2,5-Diamino-6-(5-phospho-D-ribosylamino)pyrimidin-4(3H)-one + H2O <=> 5-Amino-6-(5'-phosphoribosylamino)uracil + Ammonia (R03459, EC 3.5.4.26). Catalysed by diaminohydroxyphosphoribosylaminopyrimidine deaminase / 5-amino-6-(5-phosphoribosylamino)uracil reductase: KTR9_2273.
3) 5-Amino-6-(5'-phosphoribosylamino)uracil => 5-Amino-6-(5'-phospho-D-ribitylamino)uracil. 5-Amino-6-(5'-phospho-D-ribitylamino)uracil + NADP+ <=> 5-Amino-6-(5'-phosphoribosylamino)uracil + NADPH + H+ (R03458, EC 1.1.1.193). Catalysed by diaminohydroxyphosphoribosylaminopyrimidine deaminase / 5-amino-6-(5-phosphoribosylamino)uracil reductase: KTR9_2273.
4) 5-Amino-6-(5'-phospho-D-ribitylamino)uracil => 5-Amino-6-(1-D-ribitylamino)uracil. Reaction R07280. No gene is listed for this step.
5) New starting compound: D-Ribulose 5-phosphate => L-3,4-Dihydroxybutan-2-one 4-phosphate. D-Ribulose 5-phosphate <=> L-3,4-Dihydroxybutan-2-one 4-phosphate + Formate (R07281, EC 4.1.99.12). Catalysed by 3,4-dihydroxy 2-butanone 4-phosphate synthase / GTP cyclohydrolase II: KTR9_2275, KTR9_4329.
6) 5-Amino-6-(1-D-ribitylamino)uracil + L-3,4-Dihydroxybutan-2-one 4-phosphate => 6,7-Dimethyl-8-(D-ribityl)lumazine. 5-Amino-6-(1-D-ribitylamino)uracil + L-3,4-Dihydroxybutan-2-one 4-phosphate <=> 6,7-Dimethyl-8-(D-ribityl)lumazine + 2 H2O + Orthophosphate (R04457, EC 2.5.1.78). Catalysed by 6,7-dimethyl-8-ribityllumazine synthase: KTR9_2276.
7) 6,7-Dimethyl-8-(D-ribityl)lumazine => Riboflavin. 2 6,7-Dimethyl-8-(D-ribityl)lumazine <=> Riboflavin + 5-Amino-6-(1-D-ribitylamino)uracil (R00066, EC 2.5.1.9). Catalysed by riboflavin synthase: KTR9_2274.
8) Riboflavin => FMN. ATP + Riboflavin <=> ADP + FMN (R00549, EC 2.7.1.26). Catalysed by riboflavin kinase / FMN adenylyltransferase: KTR9_2085.
9) FMN => FAD. ATP + FMN <=> Diphosphate + FAD (R00161, EC 2.7.7.2). Catalysed by riboflavin kinase / FMN adenylyltransferase: KTR9_2085.

[Further reactions]
  Reduced FMN => Dimethylbenzimidazole. Reduced FMN + Oxygen <=> Dimethylbenzimidazole + D-Erythrose 4-phosphate + H2O (R09083, EC 1.13.11.79). Catalysed by 5,6-dimethylbenzimidazole synthase: KTR9_2026.
  FMN => Reduced FMN. Reduced FMN + NADP+ <=> FMN + NADPH + H+ (R05706, EC 1.5.1.38). Catalysed by FMN reductase: KTR9_3692, KTR9_4066.
